MapMan bin: Protein modification > lipidation > Cys-linked prenylation > farnesyl-L-cysteine lyase (FLCY)
Species: Dioscorea dumetorum
Database: MapMan bin assignment (PLAZA 5.0)
Identifier: 18.3.2.2
Parent bin: Protein modification > lipidation > Cys-linked prenylation

Genes assigned to this bin (3):
- DDU705G0003
- DDU707G0025
- DDU879G0415
